Photosynthesis > photophosphorylation > chlororespiration > NADH dehydrogenase-like (NDH) complex > assembly and maintenance > assembly factor (NDF5)
Lonicera japonica, MapMan bin assignment (PLAZA 5.0)

Identifier: 1.1.8.1.6.7
Parent bin: Photosynthesis > photophosphorylation > chlororespiration > NADH dehydrogenase-like (NDH) complex > assembly and maintenance

Genes assigned to this bin (1):
- Lj2C357T24
